Organism: Intoshia linei. Proteins placed by automatic annotation (unreviewed entries).

Sub-pathway: pyridoxal 5'-phosphate from pyridoxal
Step 1 of 1: pyridoxal kinase (EC 2.7.1.35). Genes: A3Q56_01097 (A0A177BAD6)
  pyridoxal + ATP = pyridoxal 5'-phosphate + ADP + H(+) [RHEA:10224]
  pyridoxamine + ATP = pyridoxamine 5'-phosphate + ADP + H(+) [RHEA:25104]
  pyridoxine + ATP = pyridoxine 5'-phosphate + ADP + H(+) [RHEA:25108]

Not placed at a step:
Other members. Genes: A3Q56_04417 (A0A177B2L6)

Pathway: pyridoxal 5'-phosphate salvage (cofactor metabolism) in Intoshia linei.
